Coenzyme metabolism > tetrapyrrol biosynthesis > heme biosynthesis and modification > heme oxygenase
Eucalyptus grandis, MapMan bin assignment (PLAZA 5.0)

Identifier: 7.12.5.2
Parent bin: Coenzyme metabolism > tetrapyrrol biosynthesis > heme biosynthesis and modification

Genes assigned to this bin (3):
- LOC104438538 (heme oxygenase 1, chloroplastic)
- LOC104449343 (probable inactive heme oxygenase 2, chloroplastic)
- LOC104436691 (heme oxygenase 1, chloroplastic)
